UMP biosynthesis via de novo pathway in Halomonas binhaiensis

Class: Pyrimidine metabolism. Proteins placed by automatic annotation (unreviewed entries).

Sub-pathway: (S)-dihydroorotate from bicarbonate
Step 1 of 3: carbamoyl-phosphate synthase (glutamine-hydrolyzing) (EC 6.3.5.5); glutaminase (EC 3.5.1.2). Genes: carA (E4T21_19050, A0A5C1NKW2)
  hydrogencarbonate + L-glutamine + 2 ATP + H2O = carbamoyl phosphate + L-glutamate + 2 ADP + phosphate + 2 H(+) [RHEA:18633]
  L-glutamine + H2O = L-glutamate + NH4(+) [RHEA:15889]
Step 1 of 3: carbamoyl-phosphate synthase (glutamine-hydrolyzing) (EC 6.3.5.5); carbamoyl-phosphate synthase (ammonia) (EC 6.3.4.16). Genes: carB (E4T21_19045, A0A5C1NNM2)
  hydrogencarbonate + L-glutamine + 2 ATP + H2O = carbamoyl phosphate + L-glutamate + 2 ADP + phosphate + 2 H(+) [RHEA:18633]
  hydrogencarbonate + NH4(+) + 2 ATP = carbamoyl phosphate + 2 ADP + phosphate + 2 H(+) [RHEA:18029]
Step 2 of 3: aspartate carbamoyltransferase (EC 2.1.3.2). Genes: pyrB (E4T21_00075, A0A5C1N9Q4)
  carbamoyl phosphate + L-aspartate = N-carbamoyl-L-aspartate + phosphate + H(+) [RHEA:20013]
Step 3 of 3: dihydroorotase (EC 3.5.2.3). Genes: pyrC (E4T21_10995, A0A5C1NEA6)
  (S)-dihydroorotate + H2O = N-carbamoyl-L-aspartate + H(+) [RHEA:24296]

Sub-pathway: orotate from (S)-dihydroorotate (quinone route)
Step 1 of 1: dihydroorotate dehydrogenase (quinone) (EC 1.3.5.2). Genes: pyrD (E4T21_05945, A0A5C1NFY0)
  (S)-dihydroorotate + a quinone = orotate + a quinol [RHEA:30187]

Sub-pathway: UMP from orotate
Step 1 of 2: orotate phosphoribosyltransferase (EC 2.4.2.10). Genes: pyrE (E4T21_20945, A0A5C1NM39)
  orotidine 5'-phosphate + diphosphate = orotate + 5-phospho-alpha-D-ribose 1-diphosphate [RHEA:10380]
Step 2 of 2: orotidine-5'-phosphate decarboxylase (EC 4.1.1.23). Genes: pyrF (E4T21_12035, A0A5C1NGA0)
  orotidine 5'-phosphate + H(+) = UMP + CO2 [RHEA:11596]
